Terpenoid backbone biosynthesis - Parasphingopyxis algicola
KEGG pathway palg00900
Organism: Parasphingopyxis algicola (Prokaryotes > Bacteria > Alphaproteobacteria > Parasphingopyxis)
Derived from the reference map by orthology, which does not show that the pathway is active here.
Class: Metabolism > Metabolism of terpenoids and polyketides

C5 isoprenoid biosynthesis, non-mevalonate pathway (module M00096, partly present)
1. D-Glyceraldehyde 3-phosphate + Pyruvate <=> 1-Deoxy-D-xylulose 5-phosphate. Reaction R05636. No gene is listed for this step.
2. 1-Deoxy-D-xylulose 5-phosphate => 2-C-Methyl-D-erythritol 4-phosphate. 2-C-Methyl-D-erythritol 4-phosphate + NADP+ <=> 1-Deoxy-D-xylulose 5-phosphate + NADPH + H+ (R05688, EC 1.1.1.267). Catalysed by 1-deoxy-D-xylulose-5-phosphate reductoisomerase: HFP57_03320.
3. 2-C-Methyl-D-erythritol 4-phosphate => 4-(Cytidine 5'-diphospho)-2-C-methyl-D-erythritol. 2-C-Methyl-D-erythritol 4-phosphate + CTP <=> 4-(Cytidine 5'-diphospho)-2-C-methyl-D-erythritol + Diphosphate (R05633, EC 2.7.7.60). Catalysed by 2-C-methyl-D-erythritol 4-phosphate cytidylyltransferase / 2-C-methyl-D-erythritol 2,4-cyclodiphosphate synthase: HFP57_03450.
4. 4-(Cytidine 5'-diphospho)-2-C-methyl-D-erythritol => 2-Phospho-4-(cytidine 5'-diphospho)-2-C-methyl-D-erythritol. 4-(Cytidine 5'-diphospho)-2-C-methyl-D-erythritol + ATP <=> 2-Phospho-4-(cytidine 5'-diphospho)-2-C-methyl-D-erythritol + ADP (R05634, EC 2.7.1.148). Catalysed by 4-diphosphocytidyl-2-C-methyl-D-erythritol kinase: HFP57_04355.
5. 2-Phospho-4-(cytidine 5'-diphospho)-2-C-methyl-D-erythritol => 2-C-Methyl-D-erythritol 2,4-cyclodiphosphate. 2-Phospho-4-(cytidine 5'-diphospho)-2-C-methyl-D-erythritol <=> 2-C-Methyl-D-erythritol 2,4-cyclodiphosphate + CMP (R05637, EC 4.6.1.12). Catalysed by 2-C-methyl-D-erythritol 4-phosphate cytidylyltransferase / 2-C-methyl-D-erythritol 2,4-cyclodiphosphate synthase: HFP57_03450.
6. 2-C-Methyl-D-erythritol 2,4-cyclodiphosphate => 1-Hydroxy-2-methyl-2-butenyl 4-diphosphate. 2-C-Methyl-D-erythritol 2,4-cyclodiphosphate + 2 Reduced ferredoxin <=> 1-Hydroxy-2-methyl-2-butenyl 4-diphosphate + H2O + 2 Oxidized ferredoxin (R08689, EC 1.17.7.1). Catalysed by (E)-4-hydroxy-3-methylbut-2-enyl-diphosphate synthase: ispG (HFP57_10795). Alternatively: 1-Hydroxy-2-methyl-2-butenyl 4-diphosphate + H2O + Oxidized flavodoxin <=> 2-C-Methyl-D-erythritol 2,4-cyclodiphosphate + Reduced flavodoxin (R10859, EC 1.17.7.3). Catalysed by (E)-4-hydroxy-3-methylbut-2-enyl-diphosphate synthase: ispG.
7. 1-Hydroxy-2-methyl-2-butenyl 4-diphosphate => Isopentenyl diphosphate. 1-Hydroxy-2-methyl-2-butenyl 4-diphosphate + 2 Reduced ferredoxin + 2 H+ <=> Isopentenyl diphosphate + 2 Oxidized ferredoxin + H2O (R05884, EC 1.17.7.4). Catalysed by 4-hydroxy-3-methylbut-2-en-1-yl diphosphate reductase: ispH (HFP57_05325).
8. Isopentenyl diphosphate <=> Dimethylallyl diphosphate. Reaction R01123. No gene is listed for this step.

C10-C20 isoprenoid biosynthesis, bacteria (module M00364, partly present)
1. Dimethylallyl diphosphate + Isopentenyl diphosphate => Geranyl diphosphate. Dimethylallyl diphosphate + Isopentenyl diphosphate <=> Diphosphate + Geranyl diphosphate (R01658, EC 2.5.1.1). Catalysed by farnesyl diphosphate synthase: HFP57_00750.
2. Geranyl diphosphate + Isopentenyl diphosphate => trans,trans-Farnesyl diphosphate. Geranyl diphosphate + Isopentenyl diphosphate <=> Diphosphate + trans,trans-Farnesyl diphosphate (R02003, EC 2.5.1.10). Catalysed by farnesyl diphosphate synthase: HFP57_00750.
3. trans,trans-Farnesyl diphosphate + Isopentenyl diphosphate => Geranylgeranyl diphosphate. Reaction R02061. No gene is listed for this step.

Further reactions
- Acetyl-CoA <=> Acetoacetyl-CoA. 2 Acetyl-CoA <=> CoA + Acetoacetyl-CoA (R00238, EC 2.3.1.16, 2.3.1.9). Catalysed by acetyl-CoA C-acetyltransferase: HFP57_02395, HFP57_02450, HFP57_05920, HFP57_14395, HFP57_14690; acetyl-CoA acyltransferase: HFP57_00840, HFP57_17700.
- 1-Hydroxy-2-methyl-2-butenyl 4-diphosphate => Dimethylallyl diphosphate. Dimethylallyl diphosphate + 2 Oxidized ferredoxin + H2O <=> 1-Hydroxy-2-methyl-2-butenyl 4-diphosphate + 2 Reduced ferredoxin + 2 H+ (R08210, EC 1.17.7.4). Catalysed by 4-hydroxy-3-methylbut-2-en-1-yl diphosphate reductase: ispH.
- trans,trans-Farnesyl diphosphate => di-trans,poly-cis-Undecaprenyl diphosphate. trans,trans-Farnesyl diphosphate + 8 Isopentenyl diphosphate <=> di-trans,poly-cis-Undecaprenyl diphosphate + 8 Diphosphate (R06447, EC 2.5.1.31). Catalysed by undecaprenyl diphosphate synthase: uppS (HFP57_03310).
- trans,trans-Farnesyl diphosphate => all-trans-Octaprenyl diphosphate. trans,trans-Farnesyl diphosphate + 5 Isopentenyl diphosphate <=> all-trans-Octaprenyl diphosphate + 5 Diphosphate (R09248, EC 2.5.1.90). Catalysed by octaprenyl-diphosphate synthase: HFP57_13000.
- Geranylgeranyl diphosphate => Phytyl diphosphate. Geranylgeranyl diphosphate + 3 H+ + 3 NADPH <=> Phytyl diphosphate + 3 NADP+ (R02063, EC 1.3.1.83). Catalysed by geranylgeranyl diphosphate/geranylgeranyl-bacteriochlorophyllide a reductase: HFP57_06900.
